Propanoate degradation in Glutamicibacter creatinolyticus

Class: Organic acid metabolism. Proteins placed by automatic annotation (unreviewed entries).

Member: aconitate hydratase (EC 4.2.1.3). Genes: acnA (GcLGCM259_1774, A0A5B7WWM2)
  citrate = D-threo-isocitrate [RHEA:10336]
Member: methylisocitrate lyase (EC 4.1.3.30). Genes: prpB (GcLGCM259_0955, A0A5B7WRW4)
  (2S,3R)-3-hydroxybutane-1,2,3-tricarboxylate = pyruvate + succinate [RHEA:16809]
Member: 3-isopropylmalate dehydratase (EC 4.2.1.33). Genes: leuC (GcLGCM259_1217, A0A5B7WSV7)
  (2R,3S)-3-isopropylmalate = (2S)-2-isopropylmalate [RHEA:32287]
